# Nucleocytoplasmic transport - Brachypodium distachyon (stiff brome)
KEGG pathway bdi03013
Organism: Brachypodium distachyon (stiff brome) (Eukaryotes > Plants > Monocots > Grass family)
Genes are placed on KEGG's reference pathway by orthology. The organism may not use every step.
Class: Genetic Information Processing > Translation

[Genes]
  100842806: aladin [K14320]
  100824474: zinc finger CCCH domain-containing protein 46 [K14321]
  100832549: protein GLE1 [K18723]
  100844247: protein GLE1 isoform X1 [K18723]
  LOS4 (100841980): DEAD-box ATP-dependent RNA helicase 38 [K18655; EC 5.6.2.7]
  100830773: protein RAE1 [K14298]
  100846303: protein RAE1 [K14298]
  100821753: nuclear pore complex protein NUP98A [K14297]
  100833671: nuclear pore complex protein NUP98A [K14297]
  100846343: nuclear pore complex protein NUP96 [K14297]
  100824238: nuclear pore complex protein NUP214 isoform X1 [K14317]
  100822200: nuclear pore complex protein NUP88 [K14318]
  100822881: RAN GTPase-activating protein 2 [K14319]
  100829105: RAN GTPase-activating protein 2 isoform X1 [K14319]
  100823283: SUMO-conjugating enzyme SCE1 [K10577]
  100838858: SUMO-conjugating enzyme SCE1 isoform X2 [K10577]
  100840862: SUMO-conjugating enzyme SCE1 [K10577]
  100830650: nuclear pore complex protein NUP160 [K14303]
  100830016: nuclear pore complex protein NUP85 [K14304]
  100827135: protein transport protein SEC13 homolog B [K14004]
  100831324: protein transport protein SEC13 homolog B [K14004]
  100842784: protein transport protein SEC13 homolog B [K14004]
  100840966: nuclear pore complex protein NUP107 [K14301]
  100845532: nuclear pore complex protein NUP133 [K14300]
  100832457: protein SEH1 [K14299]
  100835393: nuclear pore complex protein NUP62 [K14306]
  100840866: nuclear pore complex protein NUP58 isoform X1 [K14307]
  100841579: nuclear pore complex protein NUP58 [K14307]
  100830854: nuclear pore complex protein NUP54 [K14308]
  100830829: nuclear pore complex protein NUP205 isoform X2 [K14310]
  100837705: uncharacterized protein LOC100837705 isoform X4 [K14311]
  100822271: nuclear pore complex protein NUP155 [K14312]
  100836281: nuclear pore complex protein NUP93A [K14309]
  100842837: nuclear pore complex protein NUP35 [K14313]
  100824084: uncharacterized protein LOC100824084 [K14315]
  100821041: nuclear pore complex protein GP210 [K14314]
  100824063: transmembrane protein 33 homolog [K20724]
  100824192: uncharacterized protein LOC100824192 [K20724]
  100841225: uncharacterized protein LOC100841225 isoform X1 [K20724]
  100841408: uncharacterized protein LOC100841408 [K20724]
  100825422: nuclear-pore anchor isoform X1 [K09291]
  100823374: importin subunit alpha-2 isoform X2 [K15042]
  100838786: importin subunit alpha-1b [K15042]
  100845736: importin subunit alpha-1b isoform X1 [K15042]
  100846088: importin subunit alpha-1a [K15042]
  100827513: importin subunit beta-1 [K14293]
  100829120: importin subunit beta-1 [K14293]
  100845669: importin subunit beta-1 [K14293]
  100838433: transportin-1 [K18752]
  100825040: transportin MOS14 isoform X1 [K15436]
  100840542: transportin MOS14 [K15436]
  100826070: importin-4 [K20221]
  100821182: importin-5 isoform X1 [K20222]
  100843009: importin-5 [K20222]
  100838405: importin beta-like SAD2 [K20223]
  100843521: importin beta-like SAD2 isoform X1 [K20223]
  100834065: importin-9 isoform X1 [K20224]
  100840594: importin-11 [K25201]
  100828275: snurportin-1 [K13151]
  100833436: protein EXPORTIN 1A isoform X1 [K14290]
  100842736: exportin-2 [K18423]
  100830083: exportin-T isoform X1 [K14288]
  100839622: exportin-4 isoform X1 [K25203]
  100833381: protein HASTY 1 isoform X2 [K14289]
  100841022: exportin-7 isoform X2 [K18460]
  100843137: exportin-7-A isoform X1 [K18460]
  100832241: GTP-binding nuclear protein Ran-2 [K07936]
  100838986: GTP-binding nuclear protein Ran-1 [K07936]
  100845165: GTP-binding nuclear protein Ran-3 [K07936]
  100822582: elongation factor 1-alpha [K03231]
  100822789: elongation factor 1-alpha [K03231]
  100842991: elongation factor 1-alpha [K03231]
  100844543: elongation factor 1-alpha [K03231]
  104581282: elongation factor 1-alpha [K03231]
  100830007: uncharacterized protein LOC100830007 [K14291]
  100839026: nuclear cap-binding protein subunit 1 [K12882]
  100823085: nuclear cap-binding protein subunit 2 [K12883]
  100835245: 60S ribosomal export protein NMD3 [K07562]
  100821968: RNA-binding protein Y14B-like [K12876]
  100837258: RNA-binding protein Y14A [K12876]
  100846603: RNA-binding protein Y14A [K12876]
  100828610: protein mago nashi homolog 2 [K12877]
  100830518: eukaryotic initiation factor 4A-III homolog A [K13025; EC 5.6.2.7]
  100838725: eukaryotic initiation factor 4A-III homolog A [K13025; EC 5.6.2.7]
  100828438: apoptotic chromatin condensation inducer in the nucleus isoform X1 [K12875]
  100830765: formin-like protein 5 [K12875]
  100828108: histone deacetylase complex subunit SAP18 [K14324]
  100830616: serine/arginine-rich splicing factor SR45 isoform X1 [K14325]
  100845778: serine/arginine-rich splicing factor SR45 isoform X1 [K14325]
  112269372: uncharacterized protein LOC112269372 [K14325]
  100834865: pinin isoform X1 [K13114]
  100820831: THO complex subunit 4A [K12881]
  100821328: THO complex subunit 4D [K12881]
  100823621: THO complex subunit 4B isoform X1 [K12881]
  100828658: THO complex subunit 4A [K12881]
  100841511: THO complex subunit 4D [K12881]
  100843825: THO complex subunit 4B isoform X2 [K12881]
  100838876: regulator of nonsense transcripts 1 homolog [K14326; EC 5.6.2.5, 5.6.2.3]
  100824868: regulator of nonsense transcripts UPF2 isoform X1 [K14327]
  100845822: regulator of nonsense transcripts UPF2 [K14327]
  100844832: regulator of nonsense transcripts UPF3 isoform X1 [K14328]
  100824690: DEAD-box ATP-dependent RNA helicase 15 isoform X1 [K12812; EC 5.6.2.7]
  100826234: DEAD-box ATP-dependent RNA helicase 15 isoform X1 [K12812; EC 5.6.2.7]
  100826546: DEAD-box ATP-dependent RNA helicase 15 isoform X1 [K12812; EC 5.6.2.7]
  100836380: serine/arginine repetitive matrix protein 1 [K13171]
  100837845: partner of Y14 and mago isoform X1 [K14294]
  100832078: THO complex subunit 1 [K12878]
  100843152: THO complex subunit 2 isoform X1 [K12879]
  100846277: THO complex subunit 2 isoform X1 [K12879]
  100832556: THO complex subunit 5A isoform X2 [K13174]
  100825336: THO complex subunit 6 isoform X7 [K13175]
  100831686: THO complex subunit 7B [K13176]
  100834629: THO complex subunit 7B [K13176]
  100838230: THO complex subunit 3 isoform X2 [K12880]
